DNA replication in Schizosaccharomyces cryophilus OY26

Class: Genetic information processing. Proteins placed by automatic annotation (unreviewed entries).

Member: ribonucleoside-diphosphate reductase (EC 1.17.4.1). Genes: SPOG_02566 (S9W047)
  a 2'-deoxyribonucleoside 5'-diphosphate + [thioredoxin]-disulfide + H2O = a ribonucleoside 5'-diphosphate + [thioredoxin]-dithiol [RHEA:23252]
